Phytohormone action > signalling peptides > NCRP (non-cysteine-rich-peptide) category > PNP-peptide activity > PNP precursor polypeptide
Brachypodium distachyon, MapMan bin assignment (PLAZA 5.0)

Identifier: 11.10.1.12.1
Parent bin: Phytohormone action > signalling peptides > NCRP (non-cysteine-rich-peptide) category > PNP-peptide activity

Genes assigned to this bin (1):
- LOC100832524 (expansin-A15)
